# Solute transport > carrier-mediated transport > MFS superfamily > SP family > inositol transporter (INT)

Organism: Allium sativum
Source: MapMan bin assignment (PLAZA 5.0)

Genes assigned to this bin (3):
- Asa3G00184
- Asa1G01423
- Asa4G02343

Identifier: 24.2.2.1.3
Parent bin: Solute transport > carrier-mediated transport > MFS superfamily > SP family
